A KEGG organism pathway
Organism: Cricetulus griseus (Chinese hamster) (Eukaryotes > Animals > Mammals > Rodents)
The steps and any description are KEGG's general ones. This genome's genes are matched to them by orthology.

[Genes]
Ide (100763752): insulin-degrading enzyme isoform X3 [K01408; EC 3.4.24.56]
Tnfrsf14 (100769343): tumor necrosis factor receptor superfamily member 14 [K05152]
Nectin1 (100759778): nectin-1 isoform X2 [K06081]
Itga5 (100768174): integrin alpha-5 isoform X2 [K06484]
Itgb3 (100775048): integrin beta-3 isoform X2 [K06493]
Nectin2 (100751945): nectin-2 isoform X2 [K06531]
Igf2r (100762916): cation-independent mannose-6-phosphate receptor isoform X2 [K06564]

The pathway described above: Virion - Herpesvirus - Cricetulus griseus (Chinese hamster)
KEGG pathway cge03266
Class: Genetic Information Processing > Information processing in viruses
